MapMan bin: Chromatin organisation > chromatin structure > DNA wrapping > histone (H2B)
Species: Davidia involucrata
Database: MapMan bin assignment (PLAZA 5.0)
Identifier: 12.1.1.2
Parent bin: Chromatin organisation > chromatin structure > DNA wrapping

Genes assigned to this bin (9):
- Dinv03547
- Dinv06154
- Dinv29384
- Dinv29391
- Dinv31263
- Dinv32843
- Dinv32868
- Dinv35638
- Dinv36359
